Phytoene biosynthesis in Aaosphaeria arxii CBS 175.79

Class: Carotenoid biosynthesis. Proteins placed by automatic annotation (unreviewed entries).

Sub-pathway: all-trans-phytoene from geranylgeranyl diphosphate
Step 1 of 1: 15-cis-phytoene synthase (EC 2.5.1.32); lycopene beta-cyclase (EC 5.5.1.19). Genes: BU24DRAFT_471745 (A0A6A5XD49)
  2 (2E,6E,10E)-geranylgeranyl diphosphate = 15-cis-phytoene + 2 diphosphate [RHEA:34475]
  all-trans-lycopene = gamma-carotene [RHEA:32219]
  gamma-carotene = all-trans-beta-carotene [RHEA:32239]
